Glyoxylate and dicarboxylate metabolism in Nocardiopsis flavescens CGMCC 4 5723
Subsystem of EMBL GEMs Nocardiopsis flavescens CGMCC 4 5723, a genome-scale metabolic model of Nocardiopsis flavescens CGMCC 4 5723. It holds 3 reactions and 7 genes.
The model file names no subsystems; reactions are grouped by the subsystem or pathway that their identifiers have in BiGG, VMH, KEGG or MetaCyc, so a group may be only a fragment of its pathway.

1. Glycolate oxidase, EC 1.1.3.15
   Glycolate + O2 => Glyoxylate + Hydrogen peroxide  (cytosol)
   Genes: WP_073373687.1 or (WP_073375964.1 and WP_073376435.1 and WP_084736999.1)

2. Glyoxylate oxidase
   Glyoxylate + H2O + NAD+ => 2 H+ + NADH + Oxalate  (cytosol)
   Genes: WP_073378738.1 or WP_073380819.1

3. Glycine oxidase, EC 1.4.3.19, 1.4.3.3
   Glycine + H2O + O2 => Glyoxylate + Hydrogen peroxide + Ammonium  (cytosol)
   Genes: WP_073375086.1

Genes: WP_073378738.1, WP_073380819.1, WP_073373687.1, WP_073375964.1, WP_073376435.1, WP_084736999.1, WP_073375086.1